Pathway: Phosphonate and phosphinate metabolism - Clavibacter michiganensis subsp. michiganensis
KEGG pathway cmi00440
Organism: Clavibacter michiganensis subsp. michiganensis (Prokaryotes > Bacteria > Actinomycetota > Clavibacter)
Genes are placed on KEGG's reference pathway by orthology. The organism may not use every step.
Class: Metabolism > Metabolism of other amino acids

Natural products containing carbon-phosphorous bonds, so-called C-P compounds, are derivatives of phosphonate and phosphinate with substitution of alkyl group for hydrogen of phosphorus-hydrogen bonds. C-P compounds have been found in many organisms, but only protists and bacteria, mostly Actinobacteria, have biosynthetic capacity. A common reaction in the biosynthetic pathway is C-P bond forming reaction from phosphoenolpyruvate (PEP) to phosphonopyruvate (PnPy) catalyzed by PEP phosphomutase. 2-Aminoethylphosphonate (AEP) is the most abundant C-P compound in the natural world. AEP derivatives include phosphonoprotein, phosphonoglycan, and phosphonolipid. Other known C-P compounds are bioactive substances used in medicine (antibiotics) and agriculture (herbicide) such as fosfomycin, FR-33289, rhizocticin, and bialaphos.

Reactions:
* Methylphosphonate => alpha-D-Ribose 1-methylphosphonate 5-triphosphate. ATP + Methylphosphonate <=> alpha-D-Ribose 1-methylphosphonate 5-triphosphate + Adenine (R10185, EC 2.7.8.37). Catalysed by alpha-D-ribose 1-methylphosphonate 5-triphosphate synthase subunit PhnL: phnL (CMM_0375); alpha-D-ribose 1-methylphosphonate 5-triphosphate synthase subunit PhnI: phnI (CMM_0378); alpha-D-ribose 1-methylphosphonate 5-triphosphate synthase subunit PhnH: phnH (CMM_0379); alpha-D-ribose 1-methylphosphonate 5-triphosphate synthase subunit PhnG: phnG (CMM_0380).
* alpha-D-Ribose 1-methylphosphonate 5-triphosphate => alpha-D-Ribose 1-methylphosphonate 5-phosphate. alpha-D-Ribose 1-methylphosphonate 5-triphosphate + H2O <=> alpha-D-Ribose 1-methylphosphonate 5-phosphate + Diphosphate (R10186, EC 3.6.1.63). Catalysed by alpha-D-ribose 1-methylphosphonate 5-triphosphate diphosphatase: phnM (CMM_0373).
* alpha-D-Ribose 1-methylphosphonate 5-phosphate => Methane + alpha-D-Ribose 1,2-cyclic phosphate 5-phosphate. alpha-D-Ribose 1-methylphosphonate 5-phosphate + S-Adenosyl-L-methionine + Reduced acceptor <=> alpha-D-Ribose 1,2-cyclic phosphate 5-phosphate + Methane + L-Methionine + 5'-Deoxyadenosine + Acceptor (R10204, EC 4.7.1.1). Catalysed by alpha-D-ribose 1-methylphosphonate 5-phosphate C-P lyase: phnJ (CMM_0377).
